One subsystem of AGORA2 Lactobacillus equicursoris 66c, a genome-scale metabolic model of Lactobacillus equicursoris 66c, version 2.01: 98 reactions and 4 genes.
Reactions are grouped by the subsystem they have in other AGORA2 strains.

1. 2-methylpropionyl-ACPmalonyl-[acyl-carrier-protein] C-acyltransferase (decarboxylating), EC 2.3.1.41
   2-methylpropionyl-ACP,isobutyryl-ACP + H+ + Malonyl-[acyl-carrier protein] → 4-methyl-3-oxo-pentanoyl-ACP + acyl carrier protein + CO2  (cytoplasm)
   Genes: BN146_RS08805 and BN146_RS08825

2. 4-methyl-3-oxo-pentanoyl-ACPNADP+ oxidoreductase, EC 1.1.1.100
   4-methyl-3-oxo-pentanoyl-ACP + H+ + NADPH ⇌ 4-methyl-3-hydroxy-pentanoyl-ACP + NADP+  (cytoplasm)
   Genes: BN146_RS08810

3. 3-methylbutanoyl-ACPmalonyl-[acyl-carrier-protein] C-acyltransferase (decarboxylating), EC 2.3.1.41
   3-methylbutanoyl-ACP,isovaleryl-ACP + H+ + Malonyl-[acyl-carrier protein] → 5-methyl-3-oxo-hexanoyl-ACP + acyl carrier protein + CO2  (cytoplasm)
   Genes: BN146_RS08805 and BN146_RS08825

4. 5-methyl-3-oxo-hexanoyl-ACPNADP+ oxidoreductase, EC 1.1.1.100
   5-methyl-3-oxo-hexanoyl-ACP + H+ + NADPH ⇌ 5-methyl-3-hydroxy-hexanoyl-ACP + NADP+  (cytoplasm)
   Genes: BN146_RS08810

5. 5-methyl-3-hydroxy-hexanoyl-ACP hydro-lyase, EC 4.2.1.59
   5-methyl-3-hydroxy-hexanoyl-ACP → 5-methyl-trans-hex-2-enoyl-ACP + H2O  (cytoplasm)

6. 5-methyl-trans-hex-2-enoyl-ACPNAD+ oxidoreductase (A-specific), EC 1.3.1.9
   5-methyl-trans-hex-2-enoyl-ACP + H+ + NADH → 5-methyl-hexanoyl-ACP + NAD+  (cytoplasm)
   Genes: BN146_RS08775

7. 5-methyl-hexanoyl-ACPmalonyl-[acyl-carrier-protein] C-acyltransferase (decarboxylating), EC 2.3.1.41
   5-methyl-hexanoyl-ACP + H+ + Malonyl-[acyl-carrier protein] → 7-methyl-3-oxo-octanoyl-ACP + acyl carrier protein + CO2  (cytoplasm)
   Genes: BN146_RS08825 and BN146_RS08805

8. 7-methyl-3-oxo-octanoyl-ACPNADP+ oxidoreductase, EC 1.1.1.100
   7-methyl-3-oxo-octanoyl-ACP + H+ + NADPH ⇌ 7-methyl-3-hydroxy-octanoyl-ACP + NADP+  (cytoplasm)
   Genes: BN146_RS08810

9. 7-methyl-3-hydroxy-octanoyl-ACP hydro-lyase, EC 4.2.1.59
   7-methyl-3-hydroxy-octanoyl-ACP → 7-methyl-trans-oct-2-enoyl-ACP + H2O  (cytoplasm)

10. 7-methyl-trans-oct-2-enoyl-ACPNAD+ oxidoreductase (A-specific), EC 1.3.1.9
   7-methyl-trans-oct-2-enoyl-ACP + H+ + NADH → 7-methyl-octanoyl-ACP + NAD+  (cytoplasm)
   Genes: BN146_RS08775

11. 7-methyl-octanoyl-ACPmalonyl-[acyl-carrier-protein] C-acyltransferase (decarboxylating), EC 2.3.1.41
   7-methyl-octanoyl-ACP + H+ + Malonyl-[acyl-carrier protein] → 9-methyl-3-oxo-decanoyl-ACP + acyl carrier protein + CO2  (cytoplasm)
   Genes: BN146_RS08805 and BN146_RS08825

12. 9-methyl-3-oxo-decanoyl-ACPNADP+ oxidoreductase, EC 1.1.1.100
   9-methyl-3-oxo-decanoyl-ACP + H+ + NADPH ⇌ 9-methyl-3-hydroxy-decanoyl-ACP + NADP+  (cytoplasm)
   Genes: BN146_RS08810

13. 9-methyl-3-hydroxy-decanoyl-ACP hydro-lyase, EC 4.2.1.59
   9-methyl-3-hydroxy-decanoyl-ACP → 9-methyl-trans-dec-2-enoyl-ACP + H2O  (cytoplasm)

14. 9-methyl-trans-dec-2-enoyl-ACPNAD+ oxidoreductase (A-specific), EC 1.3.1.9
   9-methyl-trans-dec-2-enoyl-ACP + H+ + NADH → 9-methyl-decanoyl-ACP + NAD+  (cytoplasm)
   Genes: BN146_RS08775

15. 9-methyl-decanoyl-ACPmalonyl-[acyl-carrier-protein] C-acyltransferase (decarboxylating), EC 2.3.1.41
   9-methyl-decanoyl-ACP + H+ + Malonyl-[acyl-carrier protein] → 11-methyl-3-oxo-dodecanoyl-ACP + acyl carrier protein + CO2  (cytoplasm)
   Genes: BN146_RS08825 and BN146_RS08805

16. 11-methyl-3-oxo-dodecanoyl-ACPNADP+ oxidoreductase, EC 1.1.1.100
   11-methyl-3-oxo-dodecanoyl-ACP + H+ + NADPH ⇌ 11-methyl-3-hydroxy-dodecanoyl-ACP + NADP+  (cytoplasm)
   Genes: BN146_RS08810

17. 11-methyl-3-hydroxy-dodecanoyl-ACP hydro-lyase, EC 4.2.1.59
   11-methyl-3-hydroxy-dodecanoyl-ACP → 11-methyl-trans-dodec-2-enoyl-ACP + H2O  (cytoplasm)

18. 11-methyl-trans-dodec-2-enoyl-ACPNAD+ oxidoreductase (A-specific), EC 1.3.1.9
   11-methyl-trans-dodec-2-enoyl-ACP + H+ + NADH → 11-methyl-dodecanoyl-ACP + NAD+  (cytoplasm)
   Genes: BN146_RS08775

19. 11-methyl-dodecanoyl-ACPmalonyl-[acyl-carrier-protein] C-acyltransferase (decarboxylating), EC 2.3.1.41
   11-methyl-dodecanoyl-ACP + H+ + Malonyl-[acyl-carrier protein] → 13-methyl-3-oxo-tetra-decanoyl-ACP + acyl carrier protein + CO2  (cytoplasm)
   Genes: BN146_RS08825 and BN146_RS08805

20. 13-methyl-3-oxo-tetra-decanoyl-ACPNADP+ oxidoreductase, EC 1.1.1.100
   13-methyl-3-oxo-tetra-decanoyl-ACP + H+ + NADPH ⇌ 13-methyl-3-hydroxy-tetra-decanoyl-ACP + NADP+  (cytoplasm)
   Genes: BN146_RS08810

21. 13-methyl-3-hydroxy-tetra-decanoyl-ACP hydro-lyase, EC 4.2.1.59
   13-methyl-3-hydroxy-tetra-decanoyl-ACP → 13-methyl-trans-tetra-dec-2-enoyl-ACP + H2O  (cytoplasm)

22. 13-methyl-trans-tetra-dec-2-enoyl-ACPNAD+ oxidoreductase (A-specific), EC 1.3.1.9
   13-methyl-trans-tetra-dec-2-enoyl-ACP + H+ + NADH → 13-methyl-tetra-decanoyl-ACP + NAD+  (cytoplasm)
   Genes: BN146_RS08775

23. 13-methyl-tetra-decanoyl-ACPmalonyl-[acyl-carrier-protein] C-acyltransferase (decarboxylating), EC 2.3.1.41
   13-methyl-tetra-decanoyl-ACP + H+ + Malonyl-[acyl-carrier protein] → 15-methyl-3-oxo-hexa-decanoyl-ACP + acyl carrier protein + CO2  (cytoplasm)
   Genes: BN146_RS08805 and BN146_RS08825

24. 15-methyl-3-oxo-hexa-decanoyl-ACPNADP+ oxidoreductase, EC 1.1.1.100
   15-methyl-3-oxo-hexa-decanoyl-ACP + H+ + NADPH ⇌ 15-methyl-3-hydroxy-hexa-decanoyl-ACP + NADP+  (cytoplasm)
   Genes: BN146_RS08810

25. 15-methyl-3-hydroxy-hexa-decanoyl-ACP hydro-lyase, EC 4.2.1.59
   15-methyl-3-hydroxy-hexa-decanoyl-ACP → 15-methyl-trans-hexa-dec-2-enoyl-ACP + H2O  (cytoplasm)

26. 15-methyl-trans-hexa-dec-2-enoyl-ACPNAD+ oxidoreductase (A-specific), EC 1.3.1.9
   15-methyl-trans-hexa-dec-2-enoyl-ACP + H+ + NADH → 15-methyl-hexa-decanoyl-ACP + NAD+  (cytoplasm)
   Genes: BN146_RS08775

27. 4-methyl-3-oxo-hexanoyl-ACPmalonyl-[acyl-carrier-protein] C-acyltransferase (decarboxylating), EC 2.3.1.41
   2-methylbutanoyl-ACP,2-methylbutyryl-ACP + H+ + Malonyl-[acyl-carrier protein] → 4-methyl-3-oxo-hexanoyl-ACP + acyl carrier protein + CO2  (cytoplasm)
   Genes: BN146_RS08805 and BN146_RS08825

28. 4-methyl-3-oxo-hexanoyl-ACPNADP+ oxidoreductase, EC 1.1.1.100
   4-methyl-3-oxo-hexanoyl-ACP + H+ + NADPH ⇌ 4-methyl-3-hydroxy-hexanoyl-ACP + NADP+  (cytoplasm)
   Genes: BN146_RS08810

29. 4-methyl-3-hydroxy-hexanoyl-ACP hydro-lyase, EC 4.2.1.59
   4-methyl-3-hydroxy-hexanoyl-ACP → 4-methyl-trans-hex-2-enoyl-ACP + H2O  (cytoplasm)

30. 4-methyl-trans-hex-2-enoyl-ACPNAD+ oxidoreductase (A-specific), EC 1.3.1.9
   4-methyl-trans-hex-2-enoyl-ACP + H+ + NADH → 4-methyl-hexanoyl-ACP + NAD+  (cytoplasm)
   Genes: BN146_RS08775

31. 4-methyl-hexanoyl-ACPmalonyl-[acyl-carrier-protein] C-acyltransferase (decarboxylating), EC 2.3.1.41
   4-methyl-hexanoyl-ACP + H+ + Malonyl-[acyl-carrier protein] → 6-methyl-3-oxo-octanoyl-ACP + acyl carrier protein + CO2  (cytoplasm)
   Genes: BN146_RS08805 and BN146_RS08825

32. 6-methyl-3-oxo-octanoyl-ACPNADP+ oxidoreductase, EC 1.1.1.100
   6-methyl-3-oxo-octanoyl-ACP + H+ + NADPH ⇌ 6-methyl-3-hydroxy-octanoyl-ACP + NADP+  (cytoplasm)
   Genes: BN146_RS08810

33. 6-methyl-3-hydroxy-octanoyl-ACP hydro-lyase, EC 4.2.1.59
   6-methyl-3-hydroxy-octanoyl-ACP → 6-methyl-trans-oct-2-enoyl-ACP + H2O  (cytoplasm)

34. 6-methyl-trans-oct-2-enoyl-ACPNAD+ oxidoreductase (A-specific), EC 1.3.1.9
   6-methyl-trans-oct-2-enoyl-ACP + H+ + NADH → 6-methyl-octanoyl-ACP + NAD+  (cytoplasm)
   Genes: BN146_RS08775

35. 6-methyl-octanoyl-ACPmalonyl-[acyl-carrier-protein] C-acyltransferase (decarboxylating), EC 2.3.1.41
   6-methyl-octanoyl-ACP + H+ + Malonyl-[acyl-carrier protein] → 8-methyl-3-oxo-decanoyl-ACP + acyl carrier protein + CO2  (cytoplasm)
   Genes: BN146_RS08825 and BN146_RS08805

36. 8-methyl-3-oxo-decanoyl-ACPNADP+ oxidoreductase, EC 1.1.1.100
   8-methyl-3-oxo-decanoyl-ACP + H+ + NADPH ⇌ 8-methyl-3-hydroxy-decanoyl-ACP + NADP+  (cytoplasm)
   Genes: BN146_RS08810

37. 8-methyl-3-hydroxy-decanoyl-ACP hydro-lyase, EC 4.2.1.59
   8-methyl-3-hydroxy-decanoyl-ACP → 8-methyl-trans-dec-2-enoyl-ACP + H2O  (cytoplasm)

38. 8-methyl-trans-dec-2-enoyl-ACPNAD+ oxidoreductase (A-specific), EC 1.3.1.9
   8-methyl-trans-dec-2-enoyl-ACP + H+ + NADH → 8-methyl-decanoyl-ACP + NAD+  (cytoplasm)
   Genes: BN146_RS08775

39. 8-methyl-decanoyl-ACPmalonyl-[acyl-carrier-protein] C-acyltransferase (decarboxylating), EC 2.3.1.41
   8-methyl-decanoyl-ACP + H+ + Malonyl-[acyl-carrier protein] → 10-methyl-3-oxo-dodecanoyl-ACP + acyl carrier protein + CO2  (cytoplasm)
   Genes: BN146_RS08805 and BN146_RS08825

40. 10-methyl-3-oxo-dodecanoyl-ACPNADP+ oxidoreductase, EC 1.1.1.100
   10-methyl-3-oxo-dodecanoyl-ACP + H+ + NADPH ⇌ 10-methyl-3-hydroxy-dodecanoyl-ACP + NADP+  (cytoplasm)
   Genes: BN146_RS08810

41. 10-methyl-3-hydroxy-dodecanoyl-ACP hydro-lyase, EC 4.2.1.59
   10-methyl-3-hydroxy-dodecanoyl-ACP → 10-methyl-trans-dodec-2-enoyl-ACP + H2O  (cytoplasm)

42. 10-methyl-trans-dodec-2-enoyl-ACPNAD+ oxidoreductase (A-specific), EC 1.3.1.9
   10-methyl-trans-dodec-2-enoyl-ACP + H+ + NADH → 10-methyl-dodecanoyl-ACP + NAD+  (cytoplasm)
   Genes: BN146_RS08775

43. 10-methyl-dodecanoyl-ACPmalonyl-[acyl-carrier-protein] C-acyltransferase (decarboxylating), EC 2.3.1.41
   10-methyl-dodecanoyl-ACP + H+ + Malonyl-[acyl-carrier protein] → 12-methyl-3-oxo-tetra-decanoyl-ACP + acyl carrier protein + CO2  (cytoplasm)
   Genes: BN146_RS08805 and BN146_RS08825

44. 12-methyl-3-oxo-tetra-decanoyl-ACPNADP+ oxidoreductase, EC 1.1.1.100
   12-methyl-3-oxo-tetra-decanoyl-ACP + H+ + NADPH ⇌ 12-methyl-3-hydroxy-tetra-decanoyl-ACP + NADP+  (cytoplasm)
   Genes: BN146_RS08810

45. 12-methyl-3-hydroxy-tetra-decanoyl-ACP hydro-lyase, EC 4.2.1.59
   12-methyl-3-hydroxy-tetra-decanoyl-ACP → 12-methyl-trans-tetra-dec-2-enoyl-ACP + H2O  (cytoplasm)

46. 12-methyl-trans-tetra-dec-2-enoyl-ACPNAD+ oxidoreductase (A-specific), EC 1.3.1.9
   12-methyl-trans-tetra-dec-2-enoyl-ACP + H+ + NADH → 12-methyl-tetra-decanoyl-ACP + NAD+  (cytoplasm)
   Genes: BN146_RS08775

47. 12-methyl-tetra-decanoyl-ACPmalonyl-[acyl-carrier-protein] C-acyltransferase (decarboxylating), EC 2.3.1.41
   12-methyl-tetra-decanoyl-ACP + H+ + Malonyl-[acyl-carrier protein] → 14-methyl-3-oxo-hexa-decanoyl-ACP + acyl carrier protein + CO2  (cytoplasm)
   Genes: BN146_RS08825 and BN146_RS08805

48. 14-methyl-3-oxo-hexa-decanoyl-ACPNADP+ oxidoreductase, EC 1.1.1.100
   14-methyl-3-oxo-hexa-decanoyl-ACP + H+ + NADPH ⇌ 14-methyl-3-hydroxy-hexa-decanoyl-ACP + NADP+  (cytoplasm)
   Genes: BN146_RS08810

49. 14-methyl-3-hydroxy-hexa-decanoyl-ACP hydro-lyase, EC 4.2.1.59
   14-methyl-3-hydroxy-hexa-decanoyl-ACP → 14-methyl-trans-hexa-dec-2-enoyl-ACP + H2O  (cytoplasm)

50. 14-methyl-trans-hexa-dec-2-enoyl-ACPNAD+ oxidoreductase (A-specific), EC 1.3.1.9
   14-methyl-trans-hexa-dec-2-enoyl-ACP + H+ + NADH → 14-methyl-hexa-decanoyl-ACP + NAD+  (cytoplasm)
   Genes: BN146_RS08775

51. 10-methyl-trans-undec-2-enoyl-ACPNAD+ oxidoreductase (A-specific), EC 1.3.1.9
   10-methyl-trans-undec-2-enoyl-ACP + H+ + NADH → 10-methyl-undecanoyl-ACP + NAD+  (cytoplasm)
   Genes: BN146_RS08775

52. 10-methyl-undecanoyl-ACPmalonyl-[acyl-carrier-protein] C-acyltransferase (decarboxylating), EC 2.3.1.41
   10-methyl-undecanoyl-ACP + H+ + Malonyl-[acyl-carrier protein] → 12-methyl-3-oxo-tridecanoyl-ACP + acyl carrier protein + CO2  (cytoplasm)
   Genes: BN146_RS08825 and BN146_RS08805

53. 12-methyl-3-oxo-tridecanoyl-ACPNADP+ oxidoreductase, EC 1.1.1.100
   12-methyl-3-oxo-tridecanoyl-ACP + H+ + NADPH ⇌ 12-methyl-3-hydroxy-tridecanoyl-ACP + NADP+  (cytoplasm)
   Genes: BN146_RS08810

54. 12-methyl-trans-tridec-2-enoyl-ACPNAD+ oxidoreductase (A-specific), EC 1.3.1.9
   12-methyl-trans-tridec-2-enoyl-ACP + H+ + NADH → 12-methyl-tridecanoyl-ACP + NAD+  (cytoplasm)
   Genes: BN146_RS08775

55. 12-methyl-tridecanoyl-ACPmalonyl-[acyl-carrier-protein] C-acyltransferase (decarboxylating), EC 2.3.1.41
   12-methyl-tridecanoyl-ACP + H+ + Malonyl-[acyl-carrier protein] → 14-methyl-3-oxo-pentadecanoyl-ACP + acyl carrier protein + CO2  (cytoplasm)
   Genes: BN146_RS08825 and BN146_RS08805

56. 14-methyl-3-oxo-pentadecanoyl-ACPNADP+ oxidoreductase, EC 1.1.1.100
   14-methyl-3-oxo-pentadecanoyl-ACP + H+ + NADPH ⇌ 14-methyl-3-hydroxy-pentadecanoyl-ACP + NADP+  (cytoplasm)
   Genes: BN146_RS08810

57. 14-methyl-trans-pentadec-2-enoyl-ACPNAD+ oxidoreductase (A-specific), EC 1.3.1.9
   14-methyl-trans-pentadec-2-enoyl-ACP + H+ + NADH → 14-methyl-pentadecanoyl-ACP + NAD+  (cytoplasm)
   Genes: BN146_RS08775

58. 4-methyl-trans-pent-2-enoyl-ACPNAD+ oxidoreductase (A-specific), EC 1.3.1.9
   4-methyl-trans-pent-2-enoyl-ACP + H+ + NADH → 4-methyl-pentanoyl-ACP + NAD+  (cytoplasm)
   Genes: BN146_RS08775

59. 4-methyl-pentanoyl-ACPmalonyl-[acyl-carrier-protein] C-acyltransferase (decarboxylating), EC 2.3.1.41
   4-methyl-pentanoyl-ACP + H+ + Malonyl-[acyl-carrier protein] → 6-methyl-3-oxo-heptanoyl-ACP + acyl carrier protein + CO2  (cytoplasm)
   Genes: BN146_RS08805 and BN146_RS08825

60. 6-methyl-3-oxo-heptanoyl-ACPNADP+ oxidoreductase, EC 1.1.1.100
   6-methyl-3-oxo-heptanoyl-ACP + H+ + NADPH ⇌ 6-methyl-3-hydroxy-heptanoyl-ACP + NADP+  (cytoplasm)
   Genes: BN146_RS08810

61. 6-methyl-trans-hept-2-enoyl-ACPNAD+ oxidoreductase (A-specific), EC 1.3.1.9
   6-methyl-trans-hept-2-enoyl-ACP + H+ + NADH → 6-methyl-heptanoyl-ACP + NAD+  (cytoplasm)
   Genes: BN146_RS08775

62. 6-methyl-heptanoyl-ACPmalonyl-[acyl-carrier-protein] C-acyltransferase (decarboxylating), EC 2.3.1.41
   6-methyl-heptanoyl-ACP + H+ + Malonyl-[acyl-carrier protein] → 8-methyl-3-oxo-nonanoyl-ACP + acyl carrier protein + CO2  (cytoplasm)
   Genes: BN146_RS08805 and BN146_RS08825

63. 8-methyl-3-oxo-nonanoyl-ACPNADP+ oxidoreductase, EC 1.1.1.100
   8-methyl-3-oxo-nonanoyl-ACP + H+ + NADPH ⇌ 8-methyl-3-hydroxy-nonanoyl-ACP + NADP+  (cytoplasm)
   Genes: BN146_RS08810

64. 8-methyl-trans-non-2-enoyl-ACPNAD+ oxidoreductase (A-specific), EC 1.3.1.9
   8-methyl-trans-non-2-enoyl-ACP + H+ + NADH → 8-methyl-nonanoyl-ACP + NAD+  (cytoplasm)
   Genes: BN146_RS08775

65. 8-methyl-nonanoyl-ACPmalonyl-[acyl-carrier-protein] C-acyltransferase (decarboxylating), EC 2.3.1.41
   8-methyl-nonanoyl-ACP + H+ + Malonyl-[acyl-carrier protein] → 10-methyl-3-oxo-undecanoyl-ACP + acyl carrier protein + CO2  (cytoplasm)
   Genes: BN146_RS08805 and BN146_RS08825

66. 10-methyl-3-oxo-undecanoyl-ACPNADP+ oxidoreductase, EC 1.1.1.100
   10-methyl-3-oxo-undecanoyl-ACP + H+ + NADPH ⇌ 10-methyl-3-hydroxy-undecanoyl-ACP + NADP+  (cytoplasm)
   Genes: BN146_RS08810

67. beta-ketoacyl-ACP synthase, EC 2.3.1.41
   Acetyl-ACP + H+ + Malonyl-[acyl-carrier protein] → acyl carrier protein + Acetoacetyl-ACP + CO2  (cytoplasm)
   Genes: BN146_RS08805 and BN146_RS08825

68. 3-oxoacyl-[acyl-carrier-protein] reductase (n-C4:0), EC 1.1.1.100
   Acetoacetyl-ACP + H+ + NADPH ⇌ (3R)-3-Hydroxyacyl-[acyl-carrier protein] + NADP+  (cytoplasm)
   Genes: BN146_RS08810

69. 3-hydroxyacyl-[acyl-carrier-protein] dehydratase (n-C4:0), EC 4.2.1.59
   (3R)-3-Hydroxyacyl-[acyl-carrier protein] → But-2-enoyl-[acyl-carrier protein] + H2O  (cytoplasm)

70. enoyl-[acyl-carrier-protein] reductase (NADH) (n-C4:0), EC 1.3.1.9
   But-2-enoyl-[acyl-carrier protein] + H+ + NADH → Butyryl-ACP (n-C4:0ACP) + NAD+  (cytoplasm)
   Genes: BN146_RS08775

71. 3-oxoacyl-[acyl-carrier-protein] synthase (n-C6:0), EC 2.3.1.41
   Butyryl-ACP (n-C4:0ACP) + H+ + Malonyl-[acyl-carrier protein] → 3-Oxohexanoyl-[acyl-carrier protein] + acyl carrier protein + CO2  (cytoplasm)
   Genes: BN146_RS08825 and BN146_RS08805

72. 3-oxoacyl-[acyl-carrier-protein] reductase (n-C6:0), EC 1.1.1.100
   3-Oxohexanoyl-[acyl-carrier protein] + H+ + NADPH ⇌ (R)-3-Hydroxyhexanoyl-[acyl-carrier protein] + NADP+  (cytoplasm)
   Genes: BN146_RS08810

73. 3-hydroxyacyl-[acyl-carrier-protein] dehydratase (n-C6:0), EC 4.2.1.59
   (R)-3-Hydroxyhexanoyl-[acyl-carrier protein] → H2O + trans-Hex-2-enoyl-[acyl-carrier protein]  (cytoplasm)

74. enoyl-[acyl-carrier-protein] reductase (NADH) (n-C6:0), EC 1.3.1.9
   H+ + NADH + trans-Hex-2-enoyl-[acyl-carrier protein] → Hexanoyl-ACP (n-C6:0ACP) + NAD+  (cytoplasm)
   Genes: BN146_RS08775

75. 3-oxoacyl-[acyl-carrier-protein] synthase (n-C8:0), EC 2.3.1.41
   H+ + Hexanoyl-ACP (n-C6:0ACP) + Malonyl-[acyl-carrier protein] → 3-Oxooctanoyl-[acyl-carrier protein] + acyl carrier protein + CO2  (cytoplasm)
   Genes: BN146_RS08825 and BN146_RS08805

76. 3-oxoacyl-[acyl-carrier-protein] reductase (n-C8:0), EC 1.1.1.100
   3-Oxooctanoyl-[acyl-carrier protein] + H+ + NADPH ⇌ (R)-3-Hydroxyoctanoyl-[acyl-carrier protein] + NADP+  (cytoplasm)
   Genes: BN146_RS08810

77. 3-hydroxyacyl-[acyl-carrier-protein] dehydratase (n-C8:0), EC 4.2.1.59
   (R)-3-Hydroxyoctanoyl-[acyl-carrier protein] → H2O + trans-Oct-2-enoyl-[acyl-carrier protein]  (cytoplasm)

78. enoyl-[acyl-carrier-protein] reductase (NADH) (n-C8:0), EC 1.3.1.9
   H+ + NADH + trans-Oct-2-enoyl-[acyl-carrier protein] → NAD+ + Octanoyl-ACP (n-C8:0ACP)  (cytoplasm)
   Genes: BN146_RS08775

79. 3-oxoacyl-[acyl-carrier-protein] synthase (n-C10:0), EC 2.3.1.41
   H+ + Malonyl-[acyl-carrier protein] + Octanoyl-ACP (n-C8:0ACP) → 3-Oxodecanoyl-[acyl-carrier protein] + acyl carrier protein + CO2  (cytoplasm)
   Genes: BN146_RS08825 and BN146_RS08805

80. 3-oxoacyl-[acyl-carrier-protein] reductase (n-C10:0), EC 1.1.1.100
   3-Oxodecanoyl-[acyl-carrier protein] + H+ + NADPH ⇌ (R)-3-Hydroxydecanoyl-[acyl-carrier protein] + NADP+  (cytoplasm)
   Genes: BN146_RS08810

81. 3-hydroxyacyl-[acyl-carrier-protein] dehydratase (n-C10:0), EC 4.2.1.59
   (R)-3-Hydroxydecanoyl-[acyl-carrier protein] → H2O + trans-Dec-2-enoyl-[acyl-carrier protein]  (cytoplasm)

82. enoyl-[acyl-carrier-protein] reductase (NADH) (n-C10:0), EC 1.3.1.9
   H+ + NADH + trans-Dec-2-enoyl-[acyl-carrier protein] → Decanoyl-ACP (n-C10:0ACP) + NAD+  (cytoplasm)
   Genes: BN146_RS08775

83. 3-oxoacyl-[acyl-carrier-protein] synthase (n-C12:0), EC 2.3.1.41
   Decanoyl-ACP (n-C10:0ACP) + H+ + Malonyl-[acyl-carrier protein] → 3-Oxododecanoyl-[acyl-carrier protein] + acyl carrier protein + CO2  (cytoplasm)
   Genes: BN146_RS08825 and BN146_RS08805

84. 3-oxoacyl-[acyl-carrier-protein] reductase (n-C12:0), EC 1.1.1.100
   3-Oxododecanoyl-[acyl-carrier protein] + H+ + NADPH ⇌ (R)-3-Hydroxydodecanoyl-[acyl-carrier protein] + NADP+  (cytoplasm)
   Genes: BN146_RS08810

85. 3-hydroxyacyl-[acyl-carrier-protein] dehydratase (n-C12:0), EC 4.2.1.59
   (R)-3-Hydroxydodecanoyl-[acyl-carrier protein] → H2O + trans-Dodec-2-enoyl-[acyl-carrier protein]  (cytoplasm)

86. enoyl-[acyl-carrier-protein] reductase (NADH) (n-C12:0), EC 1.3.1.9
   H+ + NADH + trans-Dodec-2-enoyl-[acyl-carrier protein] → Dodecanoyl-ACP (n-C12:0ACP) + NAD+  (cytoplasm)
   Genes: BN146_RS08775

87. 3-oxoacyl-[acyl-carrier-protein] synthase (n-C14:0), EC 2.3.1.41
   Dodecanoyl-ACP (n-C12:0ACP) + H+ + Malonyl-[acyl-carrier protein] → 3-Oxotetradecanoyl-[acyl-carrier protein] + acyl carrier protein + CO2  (cytoplasm)
   Genes: BN146_RS08825 and BN146_RS08805

88. 3-oxoacyl-[acyl-carrier-protein] reductase (n-C14:0), EC 1.1.1.100
   3-Oxotetradecanoyl-[acyl-carrier protein] + H+ + NADPH ⇌ (R)-3-Hydroxytetradecanoyl-[acyl-carrier protein] + NADP+  (cytoplasm)
   Genes: BN146_RS08810

89. 3-hydroxyacyl-[acyl-carrier-protein] dehydratase (n-C14:0), EC 4.2.1.59
   (R)-3-Hydroxytetradecanoyl-[acyl-carrier protein] → H2O + trans-Tetradec-2-enoyl-[acyl-carrier protein]  (cytoplasm)

90. enoyl-[acyl-carrier-protein] reductase (NADH) (n-C14:0), EC 1.3.1.9
   H+ + NADH + trans-Tetradec-2-enoyl-[acyl-carrier protein] → Myristoyl-ACP (n-C14:0ACP) + NAD+  (cytoplasm)
   Genes: BN146_RS08775

91. 3-oxoacyl-[acyl-carrier-protein] synthase (n-C16:0), EC 2.3.1.41
   H+ + Malonyl-[acyl-carrier protein] + Myristoyl-ACP (n-C14:0ACP) → 3-Oxohexadecanoyl-[acyl-carrier protein] + acyl carrier protein + CO2  (cytoplasm)
   Genes: BN146_RS08805 and BN146_RS08825

92. 3-oxoacyl-[acyl-carrier-protein] reductase (n-C16:0), EC 1.1.1.100
   3-Oxohexadecanoyl-[acyl-carrier protein] + H+ + NADPH ⇌ R-3-hydroxypalmitoyl-[acyl-carrier protein] + NADP+  (cytoplasm)
   Genes: BN146_RS08810

93. 3-hydroxyacyl-[acyl-carrier-protein] dehydratase (n-C16:0), EC 4.2.1.59
   R-3-hydroxypalmitoyl-[acyl-carrier protein] → H2O + trans-Hexadec-2-enoyl-[acyl-carrier protein]  (cytoplasm)

94. enoyl-[acyl-carrier-protein] reductase (NADH) (n-C16:0), EC 1.3.1.9
   H+ + NADH + trans-Hexadec-2-enoyl-[acyl-carrier protein] → NAD+ + Palmitoyl-ACP (n-C16:0ACP)  (cytoplasm)
   Genes: BN146_RS08775

95. 3-oxoacyl-[acyl-carrier-protein] synthase (n-C18:0), EC 2.3.1.41
   H+ + Malonyl-[acyl-carrier protein] + Palmitoyl-ACP (n-C16:0ACP) → 3-Oxooctadecanoyl-[acyl-carrier protein] + acyl carrier protein + CO2  (cytoplasm)
   Genes: BN146_RS08805 and BN146_RS08825

96. 3-oxoacyl-[acyl-carrier-protein] reductase (n-C18:0), EC 1.1.1.100
   3-Oxooctadecanoyl-[acyl-carrier protein] + H+ + NADPH ⇌ (R)-3-Hydroxyoctadecanoyl-[acyl-carrier protein] + NADP+  (cytoplasm)
   Genes: BN146_RS08810

97. 3-hydroxyacyl-[acyl-carrier-protein] dehydratase (n-C18:0), EC 4.2.1.59
   (R)-3-Hydroxyoctadecanoyl-[acyl-carrier protein] → H2O + trans-octadec-2-enoyl-[acyl-carrier protein]  (cytoplasm)

98. enoyl-[acyl-carrier-protein] reductase (NADH) (n-C18:0), EC 1.3.1.9
   H+ + NADH + trans-octadec-2-enoyl-[acyl-carrier protein] → NAD+ + Octadecanoyl-ACP (n-C18:0ACP)  (cytoplasm)
   Genes: BN146_RS08775

Subsystem: Fatty acid synthesis